One subsystem of EMBL GEMs Brevibacterium album DSM 18261, a genome-scale metabolic model of Brevibacterium album DSM 18261: 21 reactions and 22 genes.
The model file names no subsystems; reactions are grouped by the subsystem or pathway that their identifiers have in BiGG, VMH, KEGG or MetaCyc, so a group may be only a fragment of its pathway.

1. Adenylosuccinate synthase, EC 6.3.4.4
   L-Aspartate + GTP + IMP -> N6-(1,2-Dicarboxyethyl)-AMP + GDP + 2 H+ + Phosphate  (cytosol)
   Genes: WP_029088375.1

2. Adenylsuccinate lyase, EC 4.3.2.2
   N6-(1,2-Dicarboxyethyl)-AMP <-> AMP + Fumarate  (cytosol)
   Genes: WP_029088534.1

3. Adenylosuccinate lyase, EC 4.3.2.2
   (S)-2-[5-Amino-1-(5-phospho-D-ribosyl)imidazole-4-carboxamido]succinate <-> 5-Amino-1-(5-Phospho-D-ribosyl)imidazole-4-carboxamide + Fumarate  (cytosol)
   Genes: WP_029088534.1

4. Phosphoribosylaminoimidazolecarboxamide formyltransferase, EC 2.1.2.3
   10-Formyltetrahydrofolate + 5-Amino-1-(5-Phospho-D-ribosyl)imidazole-4-carboxamide <-> 5-Formamido-1-(5-phospho-D-ribosyl)imidazole-4-carboxamide + 5,6,7,8-Tetrahydrofolate  (cytosol)
   Genes: WP_029089578.1

5. IMP cyclohydrolase, EC 3.5.4.10
   H2O + IMP <-> 5-Formamido-1-(5-phospho-D-ribosyl)imidazole-4-carboxamide  (cytosol)
   Genes: WP_029089578.1

6. Phosphoribosylglycinamide formyltransferase, EC 2.1.2.2
   10-Formyltetrahydrofolate + N1-(5-Phospho-D-ribosyl)glycinamide <-> N2-Formyl-N1-(5-phospho-D-ribosyl)glycinamide + H+ + 5,6,7,8-Tetrahydrofolate  (cytosol)
   Genes: WP_029089577.1

7. Phosphoribosylformylglycinamidine synthase, EC 6.3.5.3
   ATP + N2-Formyl-N1-(5-phospho-D-ribosyl)glycinamide + L-Glutamine + H2O -> ADP + 2-(Formamido)-N1-(5-phospho-D-ribosyl)acetamidine + L-Glutamate + H+ + Phosphate  (cytosol)
   Genes: WP_051297382.1 and WP_084499534.1

8. Phosphoribosylaminoimidazole synthase, EC 6.3.3.1
   ATP + 2-(Formamido)-N1-(5-phospho-D-ribosyl)acetamidine -> ADP + 5-amino-1-(5-phospho-D-ribosyl)imidazole + 2 H+ + Phosphate  (cytosol)
   Genes: WP_029088344.1

9. Aspartate carbamoyltransferase, EC 2.1.3.2
   L-Aspartate + Carbamoyl phosphate -> N-Carbamoyl-L-aspartate + H+ + Phosphate  (cytosol)
   Genes: WP_029089096.1

10. Dihydroorotase, EC 3.5.2.3
   (S)-Dihydroorotate + H2O <-> N-Carbamoyl-L-aspartate + H+  (cytosol)
   Genes: WP_029089097.1

11. CTP synthase (glutamine), EC 6.3.4.2
   ATP + L-Glutamine + H2O + UTP -> ADP + CTP + L-Glutamate + 2 H+ + Phosphate  (cytosol)
   Genes: WP_051298006.1

12. Dihydoorotic acid dehydrogenase (quinone8)
   (S)-Dihydroorotate + Ubiquinone-8 -> Orotate + Ubiquinol-8  (cytosol)
   Genes: WP_029088553.1

13. Orotate phosphoribosyltransferase, EC 2.4.2.10
   Orotidine 5'-phosphate + Diphosphate <-> Orotate + 5-Phospho-alpha-D-ribose 1-diphosphate  (cytosol)
   Genes: WP_029088384.1

14. Glutamine phosphoribosyldiphosphate amidotransferase, EC 2.4.2.14
   L-Glutamine + H2O + 5-Phospho-alpha-D-ribose 1-diphosphate -> L-Glutamate + Diphosphate + 5-Phospho-beta-D-ribosylamine  (cytosol)
   Genes: WP_051298025.1 or WP_084499530.1

15. Phosphoribosylglycinamide synthase, EC 6.3.4.13
   ATP + Glycine + 5-Phospho-beta-D-ribosylamine <-> ADP + N1-(5-Phospho-D-ribosyl)glycinamide + H+ + Phosphate  (cytosol)
   Genes: WP_029088356.1

16. Dihydroorotic acid (menaquinone-8)
   (S)-Dihydroorotate + Menaquinone 8 -> Menaquinol 8 + Orotate  (cytosol)
   Genes: WP_029088553.1

17. IMP dehydrogenase, EC 1.1.1.205
   H2O + IMP + NAD+ -> H+ + NADH + Xanthosine 5'-phosphate  (cytosol)
   Genes: WP_029088074.1 or WP_029089792.1 or (WP_029088074.1 and WP_029088085.1 and WP_029088863.1)

18. GMP synthase, EC 6.3.5.2
   ATP + Ammonium + Xanthosine 5'-phosphate -> AMP + GMP + 2 H+ + Diphosphate  (cytosol)
   Genes: WP_051297775.1

19. GMP synthase, EC 6.3.5.2
   ATP + L-Glutamine + H2O + Xanthosine 5'-phosphate -> AMP + L-Glutamate + GMP + 2 H+ + Diphosphate  (cytosol)
   Genes: WP_035280137.1 or WP_051297775.1

20. Orotidine-5'-phosphate decarboxylase, EC 4.1.1.23
   H+ + Orotidine 5'-phosphate -> CO2 + UMP  (cytosol)
   Genes: WP_029089101.1

21. Phosphoribosylaminoimidazolesuccinocarboxamide synthase, EC 6.3.2.6
   5-amino-1-(5-phospho-D-ribosyl)imidazole-4-carboxylate + L-Aspartate + ATP -> (S)-2-[5-Amino-1-(5-phospho-D-ribosyl)imidazole-4-carboxamido]succinate + ADP + H+ + Phosphate  (cytosol)

Genes: WP_029088534.1, WP_029088375.1, WP_029089578.1, WP_029089096.1, WP_051298006.1, WP_029088553.1, WP_029089097.1, WP_029089577.1, WP_051298025.1, WP_084499530.1, WP_051297775.1, WP_035280137.1, WP_029088074.1, WP_029089792.1, WP_029088085.1, WP_029088863.1, WP_029089101.1, WP_029088384.1, WP_029088356.1, WP_029088344.1, WP_051297382.1, WP_084499534.1

Subsystem: Purine and Pyrimidine Biosynthesis